Aminoacyl-tRNA biosynthesis - Citrobacter youngae
KEGG pathway cyo00970
Organism: Citrobacter youngae (Prokaryotes > Bacteria > Enterobacteria > Citrobacter)
Genes are placed on KEGG's reference pathway by orthology. The organism may not use every step.
Class: Genetic Information Processing > Translation

Reactions:
  L-Tyrosine => L-Tyrosyl-tRNA(Tyr). ATP + L-Tyrosine + tRNA(Tyr) <=> AMP + Diphosphate + L-Tyrosyl-tRNA(Tyr) (R02918, EC 6.1.1.1). Catalysed by tyrosyl-tRNA synthetase: CD187_12730.
  L-Alanine => L-Alanyl-tRNA. ATP + L-Alanine + tRNA(Ala) <=> AMP + Diphosphate + L-Alanyl-tRNA (R03038, EC 6.1.1.7). Catalysed by alanyl-tRNA synthetase: CD187_05480.
  L-Arginine => L-Arginyl-tRNA(Arg). ATP + L-Arginine + tRNA(Arg) <=> AMP + Diphosphate + L-Arginyl-tRNA(Arg) (R03646, EC 6.1.1.19). Catalysed by arginyl-tRNA synthetase: CD187_09825.
  L-Asparagine => L-Asparaginyl-tRNA(Asn). ATP + L-Asparagine + tRNA(Asn) <=> AMP + Diphosphate + L-Asparaginyl-tRNA(Asn) (R03648, EC 6.1.1.22). Catalysed by asparaginyl-tRNA synthetase: CD187_15160.
  L-Cysteine => L-Cysteinyl-tRNA(Cys). ATP + L-Cysteine + tRNA(Cys) <=> AMP + Diphosphate + L-Cysteinyl-tRNA(Cys) (R03650, EC 6.1.1.16). Catalysed by cysteinyl-tRNA synthetase: cysS (CD187_17670).
  L-Glutamine => Glutaminyl-tRNA. ATP + L-Glutamine + tRNA(Gln) <=> AMP + Diphosphate + Glutaminyl-tRNA (R03652, EC 6.1.1.18). Catalysed by glutaminyl-tRNA synthetase: CD187_16870.
  Glycine => Glycyl-tRNA(Gly). ATP + Glycine + tRNA(Gly) <=> AMP + Diphosphate + Glycyl-tRNA(Gly) (R03654, EC 6.1.1.14). Catalysed by glycyl-tRNA synthetase alpha chain: glyQ (CD187_00860); glycyl-tRNA synthetase beta chain: CD187_00865.
  L-Histidine => L-Histidyl-tRNA(His). ATP + L-Histidine + tRNA(His) <=> AMP + Diphosphate + L-Histidyl-tRNA(His) (R03655, EC 6.1.1.21). Catalysed by histidyl-tRNA synthetase: CD187_06780.
  L-Isoleucine => L-Isoleucyl-tRNA(Ile). ATP + L-Isoleucine + tRNA(Ile) <=> AMP + Diphosphate + L-Isoleucyl-tRNA(Ile) (R03656, EC 6.1.1.5). Catalysed by isoleucyl-tRNA synthetase: CD187_20430.
  L-Leucine => L-Leucyl-tRNA. ATP + L-Leucine + tRNA(Leu) <=> AMP + Diphosphate + L-Leucyl-tRNA (R03657, EC 6.1.1.4). Catalysed by leucyl-tRNA synthetase: leuS (CD187_17015).
  L-Lysine => L-Lysyl-tRNA. ATP + L-Lysine + tRNA(Lys) <=> AMP + Diphosphate + L-Lysyl-tRNA (R03658, EC 6.1.1.6). Catalysed by lysyl-tRNA synthetase, class II: lysS (CD187_04360).
  L-Methionine => L-Methionyl-tRNA. ATP + L-Methionine + tRNA(Met) <=> AMP + Diphosphate + L-Methionyl-tRNA (R03659, EC 6.1.1.10). Catalysed by methionyl-tRNA synthetase: metG (CD187_08530).
  L-Methionyl-tRNA + 10-Formyltetrahydrofolate <=> Tetrahydrofolate + N-Formylmethionyl-tRNA (R03940, EC 2.1.2.9). Catalysed by methionyl-tRNA formyltransferase: CD187_02105.
  L-Phenylalanine => L-Phenylalanyl-tRNA(Phe). ATP + L-Phenylalanine + tRNA(Phe) <=> AMP + Diphosphate + L-Phenylalanyl-tRNA(Phe) (R03660, EC 6.1.1.20). Catalysed by phenylalanyl-tRNA synthetase alpha chain: CD187_13470; phenylalanyl-tRNA synthetase beta chain: CD187_13465.
  L-Proline => L-Prolyl-tRNA(Pro). ATP + L-Proline + tRNA(Pro) <=> AMP + Diphosphate + L-Prolyl-tRNA(Pro) (R03661, EC 6.1.1.15). Catalysed by prolyl-tRNA synthetase: proS (CD187_19515).
  L-Serine => L-Seryl-tRNA(Ser). ATP + L-Serine + tRNA(Ser) <=> AMP + Diphosphate + L-Seryl-tRNA(Ser) (R03662, EC 6.1.1.11). Catalysed by seryl-tRNA synthetase: CD187_15345.
  L-Threonine => L-Threonyl-tRNA(Thr). ATP + L-Threonine + tRNA(Thr) <=> AMP + Diphosphate + L-Threonyl-tRNA(Thr) (R03663, EC 6.1.1.3). Catalysed by threonyl-tRNA synthetase: CD187_13495.
  L-Tryptophan => L-Tryptophanyl-tRNA(Trp). ATP + L-Tryptophan + tRNA(Trp) <=> AMP + Diphosphate + L-Tryptophanyl-tRNA(Trp) (R03664, EC 6.1.1.2). Catalysed by tryptophanyl-tRNA synthetase: trpS (CD187_01675), trpS (CD187_12940).
  L-Valine => L-Valyl-tRNA(Val). ATP + L-Valine + tRNA(Val) <=> AMP + Diphosphate + L-Valyl-tRNA(Val) (R03665, EC 6.1.1.9). Catalysed by valyl-tRNA synthetase: CD187_21155.
  L-Aspartate => L-Aspartyl-tRNA(Asp). tRNA(Asp) + L-Aspartate + ATP <=> L-Aspartyl-tRNA(Asp) + Diphosphate + AMP (R05577, EC 6.1.1.12). Catalysed by aspartyl-tRNA synthetase: aspS (CD187_09865).
  L-Glutamate => L-Glutamyl-tRNA(Glu). tRNA(Glu) + L-Glutamate + ATP <=> L-Glutamyl-tRNA(Glu) + Diphosphate + AMP (R05578, EC 6.1.1.17). Catalysed by glutamyl-tRNA synthetase: CD187_07280.
  L-Serine => L-Seryl-tRNA(Sec). ATP + L-Serine + tRNA(Sec) <=> AMP + Diphosphate + L-Seryl-tRNA(Sec) (R08218, EC 6.1.1.11). Catalysed by seryl-tRNA synthetase: CD187_15345.
  L-Seryl-tRNA(Sec) => L-Selenocysteinyl-tRNA(Sec). L-Seryl-tRNA(Sec) + Selenophosphoric acid <=> L-Selenocysteinyl-tRNA(Sec) + Orthophosphate (R08219, EC 2.9.1.1). Catalysed by L-seryl-tRNA(Ser) seleniumtransferase: CD187_00750, CD187_21290.

Other genes on the map:
  CD187_02170: tRNA-Ala [K14218]
  CD187_07300: tRNA-Ala [K14218]
  CD187_07305: tRNA-Ala [K14218]
  CD187_22830: tRNA-Ala [K14218]
  CD187_23480: tRNA-Ala [K14218]
  CD187_05495: tRNA-Arg [K14219]
  CD187_05500: tRNA-Arg [K14219]
  CD187_05505: tRNA-Arg [K14219]
  CD187_05510: tRNA-Arg [K14219]
  CD187_07435: tRNA-Arg [K14219]
  CD187_17600: tRNA-Arg [K14219]
  CD187_23745: tRNA-Arg [K14219]
  CD187_09360: tRNA-Asn [K14220]
  CD187_14285: tRNA-Asn [K14220]
  CD187_14295: tRNA-Asn [K14220]
  CD187_14320: tRNA-Asn [K14220]
  CD187_19400: tRNA-Asp [K14221]
  CD187_19455: tRNA-Asp [K14221]
  CD187_23940: tRNA-Asp [K14221]
  CD187_09605: tRNA-Cys [K14222]
  CD187_16925: tRNA-Gln [K14223]
  CD187_16930: tRNA-Gln [K14223]
  CD187_16940: tRNA-Gln [K14223]
  CD187_16945: tRNA-Gln [K14223]
  CD187_06355: tRNA-Glu [K14224]
  CD187_19470: tRNA-Glu [K14224]
  CD187_21865: tRNA-Glu [K14224]
  CD187_23955: tRNA-Glu [K14224]
  CD187_04375: tRNA-Gly [K14225]
  CD187_09600: tRNA-Gly [K14225]
  CD187_21675: tRNA-Gly [K14225]
  CD187_21680: tRNA-Gly [K14225]
  CD187_21685: tRNA-Gly [K14225]
  CD187_22785: tRNA-Gly [K14225]
  CD187_23740: tRNA-His [K14226]
  CD187_02165: tRNA-Ile [K14227]
  CD187_22835: tRNA-Ile [K14227]
  CD187_23485: tRNA-Ile [K14227]
  CD187_02700: tRNA-Leu [K14228]
  CD187_09610: tRNA-Leu [K14228]
  CD187_16920: tRNA-Leu [K14228]
  CD187_20705: tRNA-Leu [K14228]
  CD187_20710: tRNA-Leu [K14228]
  CD187_20715: tRNA-Leu [K14228]
  CD187_21115: tRNA-Leu [K14228]
  CD187_23735: tRNA-Leu [K14228]
  CD187_07260: tRNA-Lys [K14229]
  CD187_16470: tRNA-Lys [K14229]
  CD187_16475: tRNA-Lys [K14229]
  CD187_16480: tRNA-Lys [K14229]
  CD187_16490: tRNA-Lys [K14229]
  CD187_02710: tRNA-Met [K14230]
  CD187_03490: tRNA-Met [K14230]
  CD187_04775: tRNA-Met [K14230]
  CD187_04780: tRNA-Met [K14230]
  CD187_04785: tRNA-Met [K14230]
  CD187_16915: tRNA-Met [K14230]
  CD187_16935: tRNA-Met [K14230]
  CD187_03970: tRNA-Phe [K14231]
  CD187_21840: tRNA-Phe [K14231]
  CD187_00950: tRNA-Pro [K14232]
  CD187_08105: tRNA-Pro [K14232]
  CD187_23730: tRNA-Pro [K14232]
  CD187_05490: tRNA-Ser [K14233]
  CD187_09370: tRNA-Ser [K14233]
  CD187_14780: tRNA-Ser [K14233]
  CD187_14975: tRNA-Ser [K14233]
  CD187_15420: tRNA-Ser [K14233]
  CD187_02185: tRNA-Thr [K14234]
  CD187_19120: tRNA-Thr [K14234]
  CD187_19220: tRNA-Thr [K14234]
  CD187_22780: tRNA-Thr [K14234]
  CD187_22795: tRNA-Thr [K14234]
  CD187_23935: tRNA-Trp [K14235]
  CD187_10695: tRNA-Tyr [K14236]
  CD187_10700: tRNA-Tyr [K14236]
  CD187_22790: tRNA-Tyr [K14236]
  CD187_07265: tRNA-Val [K14237]
  CD187_07270: tRNA-Val [K14237]
  CD187_07275: tRNA-Val [K14237]
  CD187_13045: tRNA-Val [K14237]
  CD187_13050: tRNA-Val [K14237]
  CD187_16485: tRNA-Val [K14237]
  CD187_00375: tRNA-Sec [K14238]
